Organism: Ursus maritimus. Proteins placed by automatic annotation (unreviewed entries).

Sub-pathway: acetoacetate and fumarate from L-phenylalanine
Step 1 of 6: phenylalanine 4-monooxygenase (EC 1.14.16.1). Genes: PAH (A0A384DA46)
  (6R)-L-erythro-5,6,7,8-tetrahydrobiopterin + L-phenylalanine + O2 = (4aS,6R)-4a-hydroxy-L-erythro-5,6,7,8-tetrahydrobiopterin + L-tyrosine [RHEA:20273]
Step 2 of 6: tyrosine transaminase (EC 2.6.1.5); aromatic-amino-acid transaminase (EC 2.6.1.57). Genes: TAT (A0A384D0J3)
  L-tyrosine + 2-oxoglutarate = 3-(4-hydroxyphenyl)pyruvate + L-glutamate [RHEA:15093]
Step 4 of 6: homogentisate 1,2-dioxygenase (EC 1.13.11.5). Genes: HGD (A0A384DH98)
  homogentisate + O2 = 4-maleylacetoacetate + H(+) [RHEA:15449]
Step 5 of 6: maleylacetoacetate isomerase (EC 5.2.1.2). Genes: GSTZ1 (A0A384CRW4)
  4-maleylacetoacetate = 4-fumarylacetoacetate [RHEA:14817]
Step 5 of 6: maleylacetoacetate isomerase (EC 5.2.1.2); glutathione transferase (EC 2.5.1.18). Genes: GSTZ1 (A0A384CRU3)
  4-maleylacetoacetate = 4-fumarylacetoacetate [RHEA:14817]
  RX + glutathione = an S-substituted glutathione + a halide anion + H(+) [RHEA:16437]
Step 6 of 6: fumarylacetoacetase (EC 3.7.1.2). Genes: FAH (A0A8M1GUL0)
  4-fumarylacetoacetate + H2O = acetoacetate + fumarate + H(+) [RHEA:10244]

Pathway: L-phenylalanine degradation (amino-acid degradation) in Ursus maritimus.
